Pathway: Inositol phosphate metabolism - Endozoicomonas montiporae
KEGG pathway emp00562
Organism: Endozoicomonas montiporae (Prokaryotes > Bacteria > other Gammaproteobacteria > Endozoicomonas)
Projected from a reference pathway through KEGG orthologs, so not all of it need apply to this organism.
Class: Metabolism > Carbohydrate metabolism

## Reactions
1D-myo-Inositol 3-phosphate => myo-Inositol. 1D-myo-Inositol 3-phosphate + H2O <=> myo-Inositol + Orthophosphate (R01187, EC 3.1.3.25). Catalysed by myo-inositol-1(or 4)-monophosphatase: suhB (EZMO1_1880).
Inositol 1-phosphate => myo-Inositol. Inositol 1-phosphate + H2O <=> myo-Inositol + Orthophosphate (R01185, EC 3.1.3.25). Catalysed by myo-inositol-1(or 4)-monophosphatase: suhB.
2,4,6/3,5-Pentahydroxycyclohexanone <=> 3D-3,5/4-Trihydroxycyclohexane-1,2-dione. 2,4,6/3,5-Pentahydroxycyclohexanone <=> 3D-3,5/4-Trihydroxycyclohexane-1,2-dione + H2O (R02782, EC 4.2.1.44). Catalysed by inosose dehydratase: iolE (EZMO1_4440).
3-Oxopropanoate => Acetyl-CoA. 3-Oxopropanoate + CoA + NAD+ <=> Acetyl-CoA + CO2 + NADH + H+ (R00705, EC 1.2.1.18, 1.2.1.27). Catalysed by malonate-semialdehyde dehydrogenase (acetylating) / methylmalonate-semialdehyde dehydrogenase: mmsA (EZMO1_2523).
3-Oxopropanoate => Acetyl-CoA. 3-Oxopropanoate + CoA + NADP+ <=> Acetyl-CoA + CO2 + NADPH + H+ (R00706, EC 1.2.1.18). Catalysed by malonate-semialdehyde dehydrogenase (acetylating) / methylmalonate-semialdehyde dehydrogenase: mmsA.
Glycerone phosphate => D-Glyceraldehyde 3-phosphate. D-Glyceraldehyde 3-phosphate <=> Glycerone phosphate (R01015, EC 5.3.1.1). Catalysed by triosephosphate isomerase (TIM): tpi (EZMO1_4278).
myo-Inositol 4-phosphate => myo-Inositol. myo-Inositol 4-phosphate + H2O <=> myo-Inositol + Orthophosphate (R01186, EC 3.1.3.25). Catalysed by myo-inositol-1(or 4)-monophosphatase: suhB.
